NAD(+) biosynthesis in Aspergillus caelatus

Class: Cofactor biosynthesis. Proteins placed by automatic annotation (unreviewed entries).

Sub-pathway: NAD(+) from nicotinamide D-ribonucleotide
Step 1 of 1: nicotinamide-nucleotide adenylyltransferase (EC 2.7.7.1). Genes: BDV27DRAFT_22770 (A0A5N6ZYN0)
  beta-nicotinamide D-ribonucleotide + ATP + H(+) = diphosphate + NAD(+) [RHEA:21360]

Sub-pathway: nicotinate D-ribonucleotide from nicotinate
Step 1 of 1: nicotinate phosphoribosyltransferase (EC 6.3.4.21). Genes: BDV27DRAFT_138682 (A0A5N6ZNQ2)
  5-phospho-alpha-D-ribose 1-diphosphate + nicotinate + ATP + H2O = nicotinate beta-D-ribonucleotide + ADP + phosphate + diphosphate [RHEA:36163]

Sub-pathway: quinolinate from L-kynurenine
Step 1 of 3: kynurenine 3-monooxygenase (EC 1.14.13.9). Genes: BNA4 (BDV27DRAFT_134219, A0A5N6ZSR7)
  L-kynurenine + NADPH + O2 + H(+) = 3-hydroxy-L-kynurenine + NADP(+) + H2O [RHEA:20545]
Step 2 of 3: kynureninase (EC 3.7.1.3). Genes: BNA5 (BDV27DRAFT_19159, A0A5N6ZXI1)
  L-kynurenine + H2O = anthranilate + L-alanine + H(+) [RHEA:16813]
  3-hydroxy-L-kynurenine + H2O = 3-hydroxyanthranilate + L-alanine + H(+) [RHEA:25143]
Step 2 of 3: kynureninase (EC 3.7.1.3). Genes: BNA5 (BDV27DRAFT_125995, A0A5N7A9R4)
  3-hydroxy-L-kynurenine + H2O = 3-hydroxyanthranilate + L-alanine + H(+) [RHEA:25143]
  L-kynurenine + H2O = anthranilate + L-alanine + H(+) [RHEA:16813]
Step 3 of 3: 3-hydroxyanthranilate 3,4-dioxygenase (EC 1.13.11.6). Genes: BNA1 (BDV27DRAFT_133163, A0A5N6ZUR7), BNA1 (BDV27DRAFT_140687, A0A5N7AKB5)
  3-hydroxyanthranilate + O2 = (2Z,4Z)-2-amino-3-carboxymuconate 6-semialdehyde [RHEA:17953]

Sub-pathway: nicotinate D-ribonucleotide from quinolinate
Step 1 of 1: nicotinate-nucleotide diphosphorylase (carboxylating) (EC 2.4.2.19). Genes: BDV27DRAFT_131855 (A0A5N6ZXB8)
  nicotinate beta-D-ribonucleotide + CO2 + diphosphate = quinolinate + 5-phospho-alpha-D-ribose 1-diphosphate + 2 H(+) [RHEA:12733]

Sub-pathway: deamido-NAD(+) from nicotinate D-ribonucleotide
Step 1 of 1: nicotinate-nucleotide adenylyltransferase (EC 2.7.7.18); nicotinamide-nucleotide adenylyltransferase (EC 2.7.7.1). Genes: BDV27DRAFT_122122 (A0A5N7AI47)
  nicotinate beta-D-ribonucleotide + ATP + H(+) = deamido-NAD(+) + diphosphate [RHEA:22860]
  beta-nicotinamide D-ribonucleotide + ATP + H(+) = diphosphate + NAD(+) [RHEA:21360]

Sub-pathway: NAD(+) from deamido-NAD(+) (L-Gln route)
Step 1 of 1: NAD(+) synthase (glutamine-hydrolyzing) (EC 6.3.5.1). Genes: BDV27DRAFT_145546 (A0A5N7A3Z0)
  deamido-NAD(+) + L-glutamine + ATP + H2O = L-glutamate + AMP + diphosphate + NAD(+) + H(+) [RHEA:24384]
